IMP biosynthesis via de novo pathway in Gardnerella greenwoodii

Class: Purine metabolism. Proteins placed by automatic annotation (unreviewed entries).

Sub-pathway: 5-amino-1-(5-phospho-D-ribosyl)imidazole from N(2)-formyl-N(1)-(5-phospho-D-ribosyl)glycinamide
Step 2 of 2: phosphoribosylformylglycinamidine cyclo-ligase (EC 6.3.3.1). Genes: purM (CJ216_01150, A0A2N6RXA7)
  2-formamido-N(1)-(5-O-phospho-beta-D-ribosyl)acetamidine + ATP = 5-amino-1-(5-phospho-beta-D-ribosyl)imidazole + ADP + phosphate + H(+) [RHEA:23032]

Sub-pathway: 5-amino-1-(5-phospho-D-ribosyl)imidazole-4-carboxylate from 5-amino-1-(5-phospho-D-ribosyl)imidazole (N5-CAIR route)
Step 1 of 2: 5-(carboxyamino)imidazole ribonucleotide synthase (EC 6.3.4.18). Genes: purK (CJ216_01120, A0A2N6RXA5)
  5-amino-1-(5-phospho-beta-D-ribosyl)imidazole + hydrogencarbonate + ATP = 5-carboxyamino-1-(5-phospho-D-ribosyl)imidazole + ADP + phosphate + 2 H(+) [RHEA:19317]
Step 2 of 2: 5-(carboxyamino)imidazole ribonucleotide mutase (EC 5.4.99.18). Genes: purE (CJ216_01125, A0A2N6RXE8)
  5-carboxyamino-1-(5-phospho-D-ribosyl)imidazole + H(+) = 5-amino-1-(5-phospho-D-ribosyl)imidazole-4-carboxylate [RHEA:13193]

Sub-pathway: 5-amino-1-(5-phospho-D-ribosyl)imidazole-4-carboxamide from 5-amino-1-(5-phospho-D-ribosyl)imidazole-4-carboxylate
Step 1 of 2: phosphoribosylaminoimidazolesuccinocarboxamide synthase (EC 6.3.2.6). Genes: purC (CJ216_01165, A0A2N6RXA9)
  5-amino-1-(5-phospho-D-ribosyl)imidazole-4-carboxylate + L-aspartate + ATP = (2S)-2-[5-amino-1-(5-phospho-beta-D-ribosyl)imidazole-4-carboxamido]succinate + ADP + phosphate + 2 H(+) [RHEA:22628]

Sub-pathway: IMP from 5-formamido-1-(5-phospho-D-ribosyl)imidazole-4-carboxamide
Step 1 of 1: IMP cyclohydrolase (EC 3.5.4.10); phosphoribosylaminoimidazolecarboxamide formyltransferase (EC 2.1.2.3). Genes: purH (CJ216_01835, A0A2N6RZK2)
  IMP + H2O = 5-formamido-1-(5-phospho-D-ribosyl)imidazole-4-carboxamide [RHEA:18445]
  (6R)-10-formyltetrahydrofolate + 5-amino-1-(5-phospho-beta-D-ribosyl)imidazole-4-carboxamide = 5-formamido-1-(5-phospho-D-ribosyl)imidazole-4-carboxamide + (6S)-5,6,7,8-tetrahydrofolate [RHEA:22192]

Sub-pathway: N(1)-(5-phospho-D-ribosyl)glycinamide from 5-phospho-alpha-D-ribose 1-diphosphate
Step 1 of 2: amidophosphoribosyltransferase (EC 2.4.2.14). Genes: purF (CJ216_01155, A0A2N6RXF2)
  5-phospho-beta-D-ribosylamine + L-glutamate + diphosphate = 5-phospho-alpha-D-ribose 1-diphosphate + L-glutamine + H2O [RHEA:14905]
Step 2 of 2: phosphoribosylamine--glycine ligase (EC 6.3.4.13). Genes: purD (CJ216_01145, A0A2N6RX99)
  5-phospho-beta-D-ribosylamine + glycine + ATP = N(1)-(5-phospho-beta-D-ribosyl)glycinamide + ADP + phosphate + H(+) [RHEA:17453]
